A KEGG organism pathway
Organism: Alistipes ihumii (Prokaryotes > Bacteria > Bacteroidota > Alistipes)
Projected from a reference pathway through KEGG orthologs, so not all of it need apply to this organism.

## Reactions
Chloroacetaldehyde => Chloroacetic acid. Chloroacetaldehyde + NAD+ + H2O <=> Chloroacetic acid + NADH + H+ (R05286, EC 1.2.1.3). Catalysed by aldehyde dehydrogenase (NAD+): NQ491_06575.
trans-3-Chloroallyl aldehyde => trans-3-Chloroacrylic acid. trans-3-Chloroallyl aldehyde + H2O <=> trans-3-Chloroacrylic acid + 2 H+ (R05237, EC 1.2.1.3). Catalysed by aldehyde dehydrogenase (NAD+): NQ491_06575.
cis-3-Chloroallyl aldehyde => cis-3-Chloroacrylic acid. cis-3-Chloroallyl aldehyde + H2O <=> cis-3-Chloroacrylic acid + 2 H+ (R05238, EC 1.2.1.3). Catalysed by aldehyde dehydrogenase (NAD+): NQ491_06575.

Name of this pathway: Chloroalkane and chloroalkene degradation - Alistipes ihumii
KEGG pathway aiu00625
Class: Metabolism > Xenobiotics biodegradation and metabolism
